Organism: Kitasatospora setae KM-6054. Proteins placed by automatic annotation (unreviewed entries).

Sub-pathway: sn-glycerol 3-phosphate from glycerol
Step 1 of 1: glycerol kinase (EC 2.7.1.30). Genes: glpK (KSE_15660, E4N862)
  glycerol + ATP = sn-glycerol 3-phosphate + ADP + H(+) [RHEA:21644]

Pathway: glycerol degradation via glycerol kinase pathway (polyol metabolism) in Kitasatospora setae KM-6054.
